PpGpp biosynthesis in Microbacterium oryzae

Class: Purine metabolism. Proteins placed by automatic annotation (unreviewed entries).

Sub-pathway: ppGpp from GTP
Step 1 of 2: GTP diphosphokinase (EC 2.7.6.5). Genes: D7D94_03995 (A0A6I6E6I2)
  GTP + ATP = guanosine 3'-diphosphate 5'-triphosphate + AMP [RHEA:22088]
